Vesicle trafficking > post-Golgi trafficking > target membrane fusion > membrane fusion complexes > Qb-type SNARE components
Sorghum bicolor, MapMan bin assignment (PLAZA 5.0)

Identifier: 22.3.5.1.2
Parent bin: Vesicle trafficking > post-Golgi trafficking > target membrane fusion > membrane fusion complexes
Child terms with annotated genes: Vesicle trafficking > post-Golgi trafficking > target membrane fusion > membrane fusion complexes > Qb-type SNARE components > VTI-group component (2); Vesicle trafficking > post-Golgi trafficking > target membrane fusion > membrane fusion complexes > Qb-type SNARE components > membrin-group component (1); Vesicle trafficking > post-Golgi trafficking > target membrane fusion > membrane fusion complexes > Qb-type SNARE components > GOS-group component (2); Vesicle trafficking > post-Golgi trafficking > target membrane fusion > membrane fusion complexes > Qb-type SNARE components > NPSN-group component (3); Vesicle trafficking > post-Golgi trafficking > target membrane fusion > membrane fusion complexes > Qb-type SNARE components > Sec20-group component (2)

Vesicle trafficking > post-Golgi trafficking > target membrane fusion > membrane fusion complexes > Qb-type SNARE components > VTI-group component (2):
LOC8075021, LOC8069769

Vesicle trafficking > post-Golgi trafficking > target membrane fusion > membrane fusion complexes > Qb-type SNARE components > membrin-group component (1):
- LOC8057218 (membrin-11)

Vesicle trafficking > post-Golgi trafficking > target membrane fusion > membrane fusion complexes > Qb-type SNARE components > GOS-group component (2):
LOC8066932 LOC8055074

Vesicle trafficking > post-Golgi trafficking > target membrane fusion > membrane fusion complexes > Qb-type SNARE components > NPSN-group component (3):
LOC8063535, LOC8069192, LOC8080775

Vesicle trafficking > post-Golgi trafficking > target membrane fusion > membrane fusion complexes > Qb-type SNARE components > Sec20-group component (2):
- LOC8059053 (uncharacterized LOC8059053)
- LOC8063034 (uncharacterized LOC8063034)
